Organism: Rhodamnia argentea. Proteins placed by automatic annotation (unreviewed entries).

Sub-pathway: lipid IV(A) from (3R)-3-hydroxytetradecanoyl-[acyl-carrier-protein] and UDP-N-acetyl-alpha-D-glucosamine
Step 2 of 6: UDP-3-O-acyl-N-acetylglucosamine deacetylase (EC 3.5.1.108). Genes: LOC115728642 (A0A8B8MY46)
  a UDP-3-O-[(3R)-3-hydroxyacyl]-N-acetyl-alpha-D-glucosamine + H2O = a UDP-3-O-[(3R)-3-hydroxyacyl]-alpha-D-glucosamine + acetate [RHEA:67816]

Not placed at a step:
Other members. Genes: LOC115757153 (A0A8B8R1A7)

Pathway: lipid IV(A) biosynthesis (glycolipid biosynthesis) in Rhodamnia argentea.
